A KEGG organism pathway
Organism: Acetobacter oryzifermentans (Prokaryotes > Bacteria > Alphaproteobacteria > Acetobacter)
Genes are placed on KEGG's reference pathway by orthology. The organism may not use every step.
Only part of this genome's gene assignments is listed here.

[Reaction sequence 1 (genes listed for only part of it)]
Step 1: D-Erythrose 4-phosphate <=> 4-Phospho-D-erythronate. Reaction R01825.
Step 2: 4-Phospho-D-erythronate <=> 2-Oxo-3-hydroxy-4-phosphobutanoate. Reaction R04210.
Step 3: 2-Oxo-3-hydroxy-4-phosphobutanoate <=> O-Phospho-4-hydroxy-L-threonine. O-Phospho-4-hydroxy-L-threonine + 2-Oxoglutarate <=> 2-Oxo-3-hydroxy-4-phosphobutanoate + L-Glutamate (R05085, EC 2.6.1.52). Catalysed by phosphoserine aminotransferase: WG31_00115.
Step 4: O-Phospho-4-hydroxy-L-threonine => 2-Amino-3-oxo-4-phosphonooxybutyrate. O-Phospho-4-hydroxy-L-threonine + NAD+ <=> 2-Amino-3-oxo-4-phosphonooxybutyrate + NADH + H+ (R05681, EC 1.1.1.262). Catalysed by 4-hydroxythreonine-4-phosphate dehydrogenase: WG31_10920.
Step 5: 2-Amino-3-oxo-4-phosphonooxybutyrate => 3-Amino-2-oxopropyl phosphate. 2-Amino-3-oxo-4-phosphonooxybutyrate <=> 3-Amino-2-oxopropyl phosphate + CO2 (R07406, EC 1.1.1.262). Catalysed by 4-hydroxythreonine-4-phosphate dehydrogenase: WG31_10920.
Step 6: 3-Amino-2-oxopropyl phosphate => Pyridoxine phosphate. 3-Amino-2-oxopropyl phosphate + 1-Deoxy-D-xylulose 5-phosphate <=> Pyridoxine phosphate + Orthophosphate + 2 H2O (R05838, EC 2.6.99.2). Catalysed by pyridoxine 5-phosphate synthase: WG31_10925.
Step 7: Pyridoxine phosphate => Pyridoxal phosphate. Pyridoxine phosphate + Oxygen <=> Hydrogen peroxide + Pyridoxal phosphate (R00278, EC 1.4.3.5). Catalysed by pyridoxamine 5'-phosphate oxidase: WG31_06280.

[Further reactions]
O-Phospho-4-hydroxy-L-threonine => 4-Hydroxy-L-threonine. O-Phospho-4-hydroxy-L-threonine + H2O <=> 4-Hydroxy-L-threonine + Orthophosphate (R05086, EC 4.2.3.1). Catalysed by threonine synthase: WG31_08670.
Pyridoxine <=> Pyridoxal. Pyridoxine + Oxygen <=> Pyridoxal + Hydrogen peroxide (R01711, EC 1.4.3.5). Catalysed by pyridoxamine 5'-phosphate oxidase: WG31_06280.
Pyridoxamine phosphate => Pyridoxal phosphate. Pyridoxamine phosphate + H2O + Oxygen <=> Pyridoxal phosphate + Ammonia + Hydrogen peroxide (R00277, EC 1.4.3.5). Catalysed by pyridoxamine 5'-phosphate oxidase: WG31_06280.
Pyridoxamine <=> Pyridoxal. Pyridoxamine + H2O + Oxygen <=> Pyridoxal + Ammonia + Hydrogen peroxide (R01710, EC 1.4.3.5). Catalysed by pyridoxamine 5'-phosphate oxidase: WG31_06280.

The pathway described above: Vitamin B6 metabolism - Acetobacter oryzifermentans
KEGG pathway asv00750
Class: Metabolism > Metabolism of cofactors and vitamins
